ethanolamine utilization in Paragemmobacter aquarius
Subsystem of Gemmobacter-aquarius (paromita98/RECONSTRUCTION-OF-GENOME-SCALE-METABOLIC-MODEL), a genome-scale metabolic model of Paragemmobacter aquarius. It holds 21 reactions and 3 genes.

1. ATP:acetate phosphotransferase (rxn00225_c0), EC 2.7.2.1
   ATP + Acetate <=> ADP + Acetylphosphate  (cytosol)
   Genes: NZ_CP028918_1_2435660_2434566

2. acetyl-CoA:phosphate acetyltransferase (rxn00173_c0), EC 2.3.1.8
   Phosphate + Acetyl-CoA <=> CoA + Acetylphosphate  (cytosol)

3. Ethanol:NAD+ oxidoreductase (rxn00543_c0), EC 1.1.1.1
   NAD + Ethanol <=> H+ + NADH + Acetaldehyde  (cytosol)

4. acetaldehyde:NAD+ oxidoreductase (CoA-acetylating) (rxn00171_c0), EC 1.2.1.10
   NAD + CoA + Acetaldehyde <=> H+ + NADH + Acetyl-CoA  (cytosol)

5. Glycerol:NAD+ oxidoreductase (rxn00763_c0), EC 1.1.1.21, 1.1.1.139
   NAD + Glycerol <=> H+ + NADH + D-Glyceraldehyde  (cytosol)
   Genes: NZ_CP028918_1_2975306_2974503

6. butanal:NAD+ oxidoreductase (CoA-acylating) (rxn00869_c0), EC 1.2.1.10
   NAD + CoA + Butanal <=> H+ + NADH + Butyryl-CoA  (cytosol)

7. Retinol:NAD+ oxidoreductase (rxn01530_c0), EC 1.1.1.105
   NAD + Retinol <=> H+ + NADH + Retinal  (cytosol)
   Genes: NZ_CP028918_1_379807_379010

8. Propane-1,3-diol:NAD+ 1-oxidoreductase (rxn01710_c0), EC 1.1.1.1
   H+ + NADH + Propanal <=> NAD + Optal  (cytosol)

9. Phenylethylalcohol:NAD+ oxidoreductase (rxn01902_c0), EC 1.1.1.1
   NAD + 2-phenylethanol <=> H+ + NADH + alpha-Tolualdehyde  (cytosol)

10. 4-Hydroxyphenylethanol:NAD+ oxidoreductase (rxn02996_c0), EC 1.1.1.1
   NAD + Tyrosol <=> H+ + NADH + 4-Hydroxyphenylacetaldehyde  (cytosol)

11. rxn03282 (rxn03282_c0), EC 1.1.1.1
   NAD + 5beta-Cholestane-3alpha,7alpha,26-triol <=> H+ + NADH + 3alpha,7alpha-Dihydroxy-5beta-cholestan-26-al  (cytosol)

12. 3,4-Dihydroxyphenylethyleneglycol:NAD+ oxidoreductase (rxn03333_c0), EC 1.1.1.1
   NAD + 3,4-Dihydroxyphenylethyleneglycol <=> H+ + NADH + 3,4-Dihydroxymandelaldehyde  (cytosol)

13. 3-Methylbutanol:NAD(P) oxidoreductase (rxn03955_c0), EC 1.1.1.1
   NAD + Isoamyl alcohol <=> H+ + NADH + 3-Methylbutanal  (cytosol)

14. 1-hydroxymethylnaphthalene:NAD+ oxidoreductase (rxn04726_c0), EC 1.1.1.1
   NAD + 1-Naphthalenemethanol <=> H+ + NADH + 1-Naphthaldehyde  (cytosol)

15. (2-naphthyl)methanol:NAD+ oxidoreductase (rxn04736_c0), EC 1.1.1.1
   NAD + (2-Naphthyl)methanol <=> H+ + NADH + 2-Naphthaldehyde  (cytosol)

16. Trichloroethanol:NAD+ oxidoreductase (rxn04908_c0), EC 1.1.1.1
   H+ + NADH + Chloral hydrate => H2O + NAD + Trichloroethanol  (cytosol)

17. alcophosphamide:NAD+ oxidoreductase (rxn11809_c0), EC 1.1.1.1
   H+ + NADH + Aldophosphamide <=> NAD + Alcophosphamide  (cytosol)

18. 2-phenyl-1,3-propanediol monocarbamate:NAD+ oxidoreductase (rxn11834_c0), EC 1.1.1.1
   NAD + 2-Phenyl-1,3-propanediol monocarbamate <=> H+ + NADH + 3-Carbamoyl-2-phenylpropionaldehyde  (cytosol)

19. 4-hydroxy-5-phenyltetrahydro-1,3-oxazin-2-one:NAD+ oxidoreductase (rxn11838_c0), EC 1.1.1.1
   NAD + 4-Hydroxy-5-phenyltetrahydro-1,3-oxazin-2-one <=> H+ + NADH + 5-Phenyl-1,3-oxazinane-2,4-dione  (cytosol)

20. trans-3-Chloro-2-propene-1-ol:NAD+ oxidoreductase (rxn14054_c0), EC 1.1.1.1
   NAD + trans-3-Chloro-2-propene-1-ol <=> H+ + NADH + 3-Chloroallyl aldehyde  (cytosol)

21. cis-3-Chloro-2-propene-1-ol:NAD+ oxidoreductase (rxn14089_c0), EC 1.1.1.1
   NAD + cis-3-Chloro-2-propene-1-ol <=> H+ + NADH + cis-3-Chloroallyl aldehyde  (cytosol)